A KEGG organism pathway
Organism: Cicer arietinum (chickpea) (Eukaryotes > Plants > Eudicots > Pea family)
Derived from the reference map by orthology, which does not show that the pathway is active here.

[Reaction sequence 1 (genes listed for only part of it)]
1) L-Tryptophan => Tryptamine. L-Tryptophan <=> Tryptamine + CO2 (R00685, EC 4.1.1.105, 4.1.1.28). Catalysed by aromatic-L-amino-acid/L-tryptophan decarboxylase: 101505513, 101515494.
2) Tryptamine => Serotonin. Reaction R12659. No gene is listed for this step.
3) Serotonin => N-Acetylserotonin. Acetyl-CoA + Serotonin <=> CoA + N-Acetylserotonin (R02911, EC 2.3.1.87). Catalysed by aralkylamine N-acetyltransferase: 101505938, 101507363.
4) N-Acetylserotonin => Melatonin. S-Adenosyl-L-methionine + N-Acetylserotonin <=> S-Adenosyl-L-homocysteine + Melatonin (R03130, EC 2.1.1.4). Catalysed by caffeic acid 3-O-methyltransferase / acetylserotonin O-methyltransferase / flavone 3'-O-methyltransferase: 101489645, 101499314, 101499972; acetylserotonin O-methyltransferase, plant: 101506993, 101509001.

[Further reactions]
5-Hydroxy-L-tryptophan => Serotonin. 5-Hydroxy-L-tryptophan <=> Serotonin + CO2 (R02701, EC 4.1.1.28). Catalysed by aromatic-L-amino-acid/L-tryptophan decarboxylase: 101505513, 101515494.
3-Hydroxyanthranilate => Cinnavalininate. 2 3-Hydroxyanthranilate + 4 Oxygen <=> Cinnavalininate + 2 Superoxide + 2 Hydrogen peroxide + 2 H+ (R02670, EC 1.11.1.6). Catalysed by catalase: catalase (101513499).
Indole-3-acetaldehyde => Indole-3-acetate. Indole-3-acetaldehyde + NAD+ + H2O <=> Indole-3-acetate + NADH + H+ (R02678, EC 1.2.1.3). Catalysed by aldehyde dehydrogenase (NAD+): 101490532, 101491914, 101492709, 101497113, 101505038, 101510937, 101511680, 101511819, 101515558; aldehyde dehydrogenase family 7 member A1: 101513733.
Indolepyruvate => Indole-3-acetate. Indolepyruvate + NADPH + H+ + Oxygen <=> Indole-3-acetate + NADP+ + H2O + CO2 (R10181, EC 1.14.13.168). Catalysed by indole-3-pyruvate monooxygenase: 101489587, 101493227, 101496943, 101497273, 101501498, 101502571, 101504495, 101507290, 101508678, 101508848, 101510028.
Indolepyruvate => L-Tryptophan. L-Methionine + Indolepyruvate <=> 4-Methylthio-2-oxobutanoic acid + L-Tryptophan (R12055, EC 2.6.1.-). Catalysed by aromatic aminotransferase: 101496134.
(Indol-3-yl)acetamide => Indole-3-acetate. (Indol-3-yl)acetamide + H2O <=> Indole-3-acetate + Ammonia (R03096, EC 3.5.1.4). Catalysed by amidase: 101501513, 101505532, 101505579.
Indolylmethylthiohydroximate => Indolylmethyl-desulfoglucosinolate. Indolylmethylthiohydroximate + UDP-glucose <=> Indolylmethyl-desulfoglucosinolate + UDP (R08164, EC 2.4.1.195). Catalysed by N-hydroxythioamide S-beta-glucosyltransferase: 101500102.
L-Tryptophan => Indolepyruvate. L-Tryptophan + Pyruvate <=> Indolepyruvate + L-Alanine (R10180, EC 2.6.1.99). Catalysed by L-tryptophan---pyruvate aminotransferase: 101489241, 101508125, 101514153.
2-Oxoadipate => Glutaryl-CoA. 2-Oxoadipate + CoA + NAD+ <=> Glutaryl-CoA + CO2 + NADH + H+ (R01933, EC 1.2.1.-). Catalysed by dihydrolipoyl dehydrogenase: 101489871, 101491485, 101506895; 2-oxoglutarate dehydrogenase E2 component (dihydrolipoamide succinyltransferase): 101509571.
Crotonoyl-CoA => (S)-3-Hydroxybutanoyl-CoA. (S)-3-Hydroxybutanoyl-CoA <=> Crotonoyl-CoA + H2O (R03026, EC 4.2.1.17). Catalysed by enoyl-CoA hydratase: 101501633.
Acetoacetyl-CoA => Acetyl-CoA. 2 Acetyl-CoA <=> CoA + Acetoacetyl-CoA (R00238, EC 2.3.1.9). Catalysed by acetyl-CoA C-acetyltransferase: 101489491, 101495161.
5-Hydroxykynurenine => 5-Hydroxykynurenamine. 5-Hydroxykynurenamine + CO2 <=> 5-Hydroxykynurenine (R04909, EC 4.1.1.28). Catalysed by aromatic-L-amino-acid/L-tryptophan decarboxylase: 101505513, 101515494.
5-Hydroxyindoleacetaldehyde => 5-Hydroxyindoleacetate. 5-Hydroxyindoleacetaldehyde + NAD+ + H2O <=> 5-Hydroxyindoleacetate + H+ + NADH (R04903, EC 1.2.1.3). Catalysed by aldehyde dehydrogenase (NAD+): 101490532, 101491914, 101492709, 101497113, 101505038, 101510937, 101511680, 101511819, 101515558; aldehyde dehydrogenase family 7 member A1: 101513733.

Name of this pathway: Tryptophan metabolism - Cicer arietinum (chickpea)
KEGG pathway cam00380
Class: Metabolism > Amino acid metabolism
